Organism: Serratia marcescens sub marcescens Db11, genome GCF_000513215.1 (Gammaproteobacteria); 8 of 12 orthologous groups of one pathway present.

- AtpA, FoF1-type ATP synthase, alpha subunit (COG0056; EC 7.1.2.2): SMDB11_RS20510 (WP_025304742.1, 513 aa)
- AtpD, FoF1-type ATP synthase, beta subunit (COG0055; EC 7.1.2.2): SMDB11_RS20520 (WP_004933813.1, 460 aa)
- AtpG, FoF1-type ATP synthase, gamma subunit (COG0224; EC 7.1.2.2): SMDB11_RS20515 (WP_004933811.1, 287 aa)
- AtpH, FoF1-type ATP synthase, delta subunit (COG0712; EC 7.1.2.2): SMDB11_RS20505 (WP_025304741.1, 177 aa)
- AtpC, FoF1-type ATP synthase, epsilon subunit (COG0355; EC 7.1.2.2): SMDB11_RS20525 (WP_004933814.1, 139 aa)
- AtpB, FoF1-type ATP synthase, membrane subunit a (COG0356; EC 7.1.2.2): SMDB11_RS20490 (WP_025304740.1, 258 aa)
- AtpF, FoF1-type ATP synthase, membrane subunit b or b' (COG0711; EC 7.1.2.2): SMDB11_RS20500 (WP_004933804.1, 156 aa)
- AtpI, FoF1-type ATP synthase accessory protein AtpI (COG3312; EC 7.1.2.2): SMDB11_RS20485 (WP_025304739.1, 127 aa)
Not found in this genome: AtpE (COG0636), AtpZ (COG5336), Atp1 (COG5756), AtpR (COG5757)

Pathway or system: FoF1-type ATP synthase.
